# Cell cycle organisation > organelle division > plastid division > FtsZ ring placement > assembly factor (ARC3)

Organism: Sorghum bicolor
Source: MapMan bin assignment (PLAZA 5.0)

Genes assigned to this bin (1):
- LOC8077240 (protein ACCUMULATION AND REPLICATION OF CHLOROPLASTS 3)

Identifier: 13.6.1.2.4
Parent bin: Cell cycle organisation > organelle division > plastid division > FtsZ ring placement
